Organism: Allobosea thiooxidans. Proteins placed by automatic annotation (unreviewed entries).

Sub-pathway: XMP from IMP
Step 1 of 1: IMP dehydrogenase (EC 1.1.1.205). Genes: guaB (ARD30_22400, A0A0Q3KEV8)
  IMP + NAD(+) + H2O = XMP + NADH + H(+) [RHEA:11708]

Pathway: XMP biosynthesis via de novo pathway (purine metabolism) in Allobosea thiooxidans.
